Organism: Caballeronia calidae. Proteins placed by automatic annotation (unreviewed entries).

Member: tRNA (guanine(46)-N(7))-methyltransferase (EC 2.1.1.33). Genes: trmB (AWB78_00862, A0A157ZRV7)
  guanosine(46) in tRNA + S-adenosyl-L-methionine = N(7)-methylguanosine(46) in tRNA + S-adenosyl-L-homocysteine [RHEA:42708]

Pathway: N(7)-methylguanine-tRNA biosynthesis (trna modification) in Caballeronia calidae.
